L-histidine biosynthesis in Thermoanaerobacter kivui

Class: Amino-acid biosynthesis. Proteins placed by automatic annotation (unreviewed entries).

Sub-pathway: L-histidine from 5-phospho-alpha-D-ribose 1-diphosphate
Step 1 of 9: ATP phosphoribosyltransferase (EC 2.4.2.17). Genes: hisG (TKV_c18480, A0A097AT63)
  1-(5-phospho-beta-D-ribosyl)-ATP + diphosphate = 5-phospho-alpha-D-ribose 1-diphosphate + ATP [RHEA:18473]
Step 3 of 9: phosphoribosyl-AMP cyclohydrolase (EC 3.5.4.19); phosphoribosyl-ATP diphosphatase (EC 3.6.1.31). Genes: hisI (TKV_c18410, A0A097AT49)
  1-(5-phospho-beta-D-ribosyl)-5'-AMP + H2O = 1-(5-phospho-beta-D-ribosyl)-5-[(5-phospho-beta-D-ribosylamino)methylideneamino]imidazole-4-carboxamide [RHEA:20049]
  1-(5-phospho-beta-D-ribosyl)-ATP + H2O = 1-(5-phospho-beta-D-ribosyl)-5'-AMP + diphosphate + H(+) [RHEA:22828]
Step 4 of 9: 1-(5-phosphoribosyl)-5-[(5-phosphoribosylamino)methylideneamino]imidazole-4-carboxamide isomerase (EC 5.3.1.16). Genes: hisA (TKV_c18430, A0A097AT59)
  1-(5-phospho-beta-D-ribosyl)-5-[(5-phospho-beta-D-ribosylamino)methylideneamino]imidazole-4-carboxamide = 5-[(5-phospho-1-deoxy-D-ribulos-1-ylimino)methylamino]-1-(5-phospho-beta-D-ribosyl)imidazole-4-carboxamide [RHEA:15469]
Step 5 of 9: imidazole glycerol-phosphate synthase (EC 4.3.2.10). Genes: hisF (TKV_c18420, A0A097AT66)
  5-[(5-phospho-1-deoxy-D-ribulos-1-ylimino)methylamino]-1-(5-phospho-beta-D-ribosyl)imidazole-4-carboxamide + L-glutamine = D-erythro-1-(imidazol-4-yl)glycerol 3-phosphate + 5-amino-1-(5-phospho-beta-D-ribosyl)imidazole-4-carboxamide + L-glutamate + H(+) [RHEA:24793]
Step 5 of 9: imidazole glycerol-phosphate synthase (EC 4.3.2.10); glutaminase (EC 3.5.1.2). Genes: hisH (TKV_c18440, A0A097AT64)
  5-[(5-phospho-1-deoxy-D-ribulos-1-ylimino)methylamino]-1-(5-phospho-beta-D-ribosyl)imidazole-4-carboxamide + L-glutamine = D-erythro-1-(imidazol-4-yl)glycerol 3-phosphate + 5-amino-1-(5-phospho-beta-D-ribosyl)imidazole-4-carboxamide + L-glutamate + H(+) [RHEA:24793]
  L-glutamine + H2O = L-glutamate + NH4(+) [RHEA:15889]
Step 6 of 9: imidazoleglycerol-phosphate dehydratase (EC 4.2.1.19). Genes: hisB (TKV_c18450, A0A097AT29)
  D-erythro-1-(imidazol-4-yl)glycerol 3-phosphate = 3-(imidazol-4-yl)-2-oxopropyl phosphate + H2O [RHEA:11040]
Step 7 of 9: histidinol-phosphate transaminase (EC 2.6.1.9). Genes: hisC (TKV_c18460, A0A097AT55)
  L-histidinol phosphate + 2-oxoglutarate = 3-(imidazol-4-yl)-2-oxopropyl phosphate + L-glutamate [RHEA:23744]
Step 8 of 9: histidinol-phosphatase (EC 3.1.3.15). Genes: hisK (TKV_c23250, A0A097AUH2)
  L-histidinol phosphate + H2O = L-histidinol + phosphate [RHEA:14465]
Step 9 of 9: histidinol dehydrogenase (EC 1.1.1.23). Genes: hisD (TKV_c18470, A0A097AT68)
  L-histidinol + 2 NAD(+) + H2O = L-histidine + 2 NADH + 3 H(+) [RHEA:20641]

Not placed at a step:
Other members. Genes: hisZ (TKV_c18490, A0A097AT69)
